L-tryptophan biosynthesis in Streptomyces adustus

Class: Amino-acid biosynthesis. Proteins placed by automatic annotation (unreviewed entries).

Sub-pathway: L-tryptophan from chorismate
Step 1 of 5: anthranilate synthase (EC 4.1.3.27). Genes: trpE (FNH09_40185, A0A5N8VQD0)
  chorismate + L-glutamine = anthranilate + pyruvate + L-glutamate + H(+) [RHEA:21732]
Step 2 of 5: anthranilate phosphoribosyltransferase (EC 2.4.2.18). Genes: trpD (FNH09_10650, A0A5N8VCG2)
  N-(5-phospho-beta-D-ribosyl)anthranilate + diphosphate = 5-phospho-alpha-D-ribose 1-diphosphate + anthranilate [RHEA:11768]
Step 3 of 5: phosphoribosylanthranilate isomerase (EC 5.3.1.24); 1-(5-phosphoribosyl)-5-[(5-phosphoribosylamino)methylideneamino]imidazole-4-carboxamide isomerase (EC 5.3.1.16). Genes: priA (FNH09_33820, A0A5N8VMP4)
  N-(5-phospho-beta-D-ribosyl)anthranilate = 1-(2-carboxyphenylamino)-1-deoxy-D-ribulose 5-phosphate [RHEA:21540]
  1-(5-phospho-beta-D-ribosyl)-5-[(5-phospho-beta-D-ribosylamino)methylideneamino]imidazole-4-carboxamide = 5-[(5-phospho-1-deoxy-D-ribulos-1-ylimino)methylamino]-1-(5-phospho-beta-D-ribosyl)imidazole-4-carboxamide [RHEA:15469]
Step 4 of 5: indole-3-glycerol-phosphate synthase (EC 4.1.1.48). Genes: trpC (FNH09_40210, A0A5N8VPH8)
  1-(2-carboxyphenylamino)-1-deoxy-D-ribulose 5-phosphate + H(+) = (1S,2R)-1-C-(indol-3-yl)glycerol 3-phosphate + CO2 + H2O [RHEA:23476]
Step 5 of 5: tryptophan synthase (EC 4.2.1.20). Genes: trpA (FNH09_40225, A0A5N8VRC7), trpB (FNH09_40220, A0A5N8VTF1)
  (1S,2R)-1-C-(indol-3-yl)glycerol 3-phosphate + L-serine = D-glyceraldehyde 3-phosphate + L-tryptophan + H2O [RHEA:10532]
